Heme O biosynthesis in Halogeometricum borinquense DSM 11551

Class: Porphyrin-containing compound metabolism. Proteins placed by automatic annotation (unreviewed entries).

Sub-pathway: heme O from protoheme
Step 1 of 1: heme o synthase (EC 2.5.1.141). Genes: ctaB (Hbor_21910, E4NQ09)
  heme b + (2E,6E)-farnesyl diphosphate + H2O = Fe(II)-heme o + diphosphate [RHEA:28070]
